Myo-inositol biosynthesis

Organism: Eragrostis tef
Source: Plant Reactome R-ETE-1119378; GO: inositol biosynthetic process (GO:0006021)

Inferred computationally, by protein orthology, from the curated rice pathway; names of forms and residue numbers follow that pathway's proteins.

Parent pathway: Secondary metabolism

Steps:

Reaction 1: Conversion of Glu-6P into Inositol-3P
Glc6P → I3P
Location: cytosol
Enzyme or catalyst: Homologues of MIPS1, inositol-3-phosphate synthase activity (EC 5.5.1.4)
Where:
  Glc6P = D-glucopyranose 6-phosphate
  I3P = 1D-myo-inositol 3-phosphate
  Homologues of MIPS1 = any of Et_4B_038712, Et_4A_034577
Leads on, in another pathway, to: Conversion of Inositol-3P into InsP2 (in Phytic acid biosynthesis (lipid-independent))

Genes (2): Et_4A_034577, Et_4B_038712